ABC transporters - Mobiluncus curtisii
KEGG pathway mcu02010
Organism: Mobiluncus curtisii (Prokaryotes > Bacteria > Actinomycetota > Mobiluncus)
Projected from a reference pathway through KEGG orthologs, so not all of it need apply to this organism.
Class: Environmental Information Processing > Membrane transport

## Interactions and regulation (reference wiring, genes placed by orthology)
  Key: -> activation, -| inhibition, => induced expression, =| repressed expression, --- binding, -+- dissociation, ..> indirect effect, -/- lost interaction, ... state change.
  Orthophosphate is linked to the complex of pstB + pstA + pstC + pstS (relation type not given)
  Lipopolysaccharide is linked to HMPREF0573_11063 [wzt] (relation type not given)
  Thiamine is linked to the complex of HMPREF0573_11638 [thiQ] + HMPREF0573_11637 [thiP] + HMPREF0573_11636 [thiB] (relation type not given)
  Molybdate is linked to the complex of HMPREF0573_11458 [modC] + modB + modA (relation type not given)
  Maltose/Maltodextrin is linked to HMPREF0573_10524 [msmX] (relation type not given)
  Galactose oligosaccharide/Cyclomaltodextrin/Maltodextrin is linked to the complex of HMPREF0573_10524 [msmX] + HMPREF0573_10265 [ganQ] + HMPREF0573_10266 [ganP] + HMPREF0573_10267 [cycB] (relation type not given)
  L-Lysine is linked to the complex of HMPREF0573_11314 [lysY] + HMPREF0573_11313 [lysX2] + HMPREF0573_11312 [lysX1] (relation type not given)
  L-Valine/L-Leucine/L-Isoleucine is linked to the complex of HMPREF0573_10376 [livF] + HMPREF0573_10375 [livG] + HMPREF0573_10374 [livH] + HMPREF0573_10373 [livK] (relation type not given)
  Melibiose/Raffinose/Isomaltotriose is linked to HMPREF0573_10524 [msmX] (relation type not given)
  Mannitol/D-Sorbitol is linked to HMPREF0573_10524 [msmX] (relation type not given)
  D-Methionine is linked to the complex of HMPREF0573_10638 [metN] + HMPREF0573_10639 [metI] + HMPREF0573_10598 [metQ] (relation type not given)
  Sucrose/Maltose/alpha,alpha-Trehalose is linked to HMPREF0573_10524 [msmX] (relation type not given)
  Oligopeptide is linked to the complex of HMPREF0573_10952 [oppF] + HMPREF0573_10951 [oppC] + HMPREF0573_10950 [oppB] + HMPREF0573_10949 [oppA]/HMPREF0573_10914 [oppA] (relation type not given)
  Cellobiose is linked to HMPREF0573_10524 [msmX] (relation type not given)
  alpha-1,5-L-Arabinobiose/alpha-1,5-L-Arabinotriose/alpha-1,5-L-Arabinotetraose is linked to HMPREF0573_10524 [msmX] (relation type not given)
  Chitobiose is linked to HMPREF0573_10524 [msmX] (relation type not given)
  Manganese is linked to the complex of HMPREF0573_11155 [mntA] + HMPREF0573_11154 [mntB] + HMPREF0573_11156 [mntC] (relation type not given)
  D-Glucose/D-Mannose is linked to the complex of HMPREF0573_10524 [msmX] + HMPREF0573_10260 [gtsC] + HMPREF0573_10261 [gtsB] + HMPREF0573_10262 [gtsA] (relation type not given)
  AI-2/D-Ribose/D-Xylose is linked to the complex of HMPREF0573_10529 [rbsA] + HMPREF0573_10531 [rbsC] + HMPREF0573_10530 [rbsB] (relation type not given)
  Biotin is linked to the complex of HMPREF0573_10764 [ecfT]/HMPREF0573_10590 [ecfT]/HMPREF0573_11280 [ecfT] + HMPREF0573_10589 [ecfA1] + HMPREF0573_10588 [ecfA2] (relation type not given)

## Genes
  modA (HMPREF0573_11460): molybdate ABC transporter, periplasmic molybdate-binding protein [K02020]
  modB (HMPREF0573_11459): molybdate ABC transporter, permease protein [K02018]
  HMPREF0573_11458: ABC transporter, ATP-binding protein [K02017; EC 7.3.2.5]
  HMPREF0573_11636: ABC transporter, substrate-binding protein, thiB family [K02064]
  HMPREF0573_11637: ABC transporter, permease protein [K02063]
  HMPREF0573_11638: ABC transporter, ATP-binding protein [K02062; EC 7.6.2.15]
  HMPREF0573_10524: ABC transporter, ATP-binding protein [K10112; EC 7.5.2.-]
  HMPREF0573_10267: ABC transporter, solute-binding protein [K15770]
  HMPREF0573_10266: ABC transporter, permease protein [K15771]
  HMPREF0573_10265: ABC transporter, permease protein [K15772]
  HMPREF0573_10262: ABC transporter, solute-binding protein [K17315]
  HMPREF0573_10261: ABC transporter, permease protein [K17316]
  HMPREF0573_10260: ABC transporter, permease protein [K17317]
  HMPREF0573_10530: sugar-binding domain protein [K10439]
  HMPREF0573_10531: branched-chain amino acid ABC transporter, permease protein [K10440]
  HMPREF0573_10529: ABC transporter, ATP-binding protein [K10441; EC 7.5.2.7]
  pstS (HMPREF0573_11375): phosphate binding protein [K02040]
  pstC (HMPREF0573_11374): phosphate ABC transporter, permease protein PstC [K02037]
  pstA (HMPREF0573_11373): phosphate ABC transporter, permease protein PstA [K02038]
  pstB (HMPREF0573_11372): phosphate ABC transporter, ATP-binding protein [K02036; EC 7.3.2.1]
  HMPREF0573_11312: ABC transporter, substrate-binding protein, family 3 [K17073]
  HMPREF0573_11313: ABC transporter, permease protein [K17074]
  HMPREF0573_11314: ABC transporter, ATP-binding protein [K17076]
  HMPREF0573_10373: receptor family ligand-binding protein [K01999]
  HMPREF0573_10374: branched-chain amino acid ABC transporter, permease protein [K01997]
  HMPREF0573_10375: ABC transporter, ATP-binding protein [K01995]
  HMPREF0573_10376: ABC transporter, ATP-binding protein [K01996]
  HMPREF0573_10598: NLPA lipoprotein [K02073]
  HMPREF0573_10639: ABC transporter, permease protein [K02072]
  HMPREF0573_10638: ABC transporter, ATP-binding protein [K02071]
  HMPREF0573_10949: ABC transporter, substrate-binding protein, family 5 [K15580]
  HMPREF0573_10914: ABC transporter, substrate-binding protein, family 5 [K15580]
  HMPREF0573_10950: ABC transporter, permease protein [K15581]
  HMPREF0573_10951: ABC transporter, permease protein [K15582]
  HMPREF0573_10952: putative phosphonate C-P lyase system protein PhnK [K10823]
  HMPREF0573_11156: ABC transporter, substrate-binding protein [K11601]
  HMPREF0573_11154: ABC 3 transport family protein [K11602]
  HMPREF0573_11155: ABC transporter, ATP-binding protein [K11603; EC 7.2.2.5]
  HMPREF0573_10764: cobalt transport protein [K16785]
  HMPREF0573_10590: cobalt transport protein [K16785]
  HMPREF0573_11280: cobalt transport protein [K16785]
  HMPREF0573_10589: ABC transporter, ATP-binding protein [K16786; EC 7.-.-.-]
  HMPREF0573_10588: ABC transporter, ATP-binding protein [K16787; EC 7.-.-.-]
  HMPREF0573_11063: ABC transporter, ATP-binding protein [K09691; EC 7.5.2.14]
  HMPREF0573_10441: hypothetical protein [K20460]
  HMPREF0573_10440: hypothetical protein [K20461]
  HMPREF0573_10442: ABC transporter, ATP-binding protein [K20459]
  HMPREF0573_11380: efflux ABC transporter, permease protein [K09811]
  ftsE (HMPREF0573_11379): cell division ATP-binding protein FtsE [K09812]
  HMPREF0573_10762: ABC transporter, ATP-binding protein [K14698; EC 7.-.-.-]
  HMPREF0573_11277: ABC transporter, ATP-binding protein [K14698; EC 7.-.-.-]
  HMPREF0573_11507: ABC transporter, ATP-binding protein [K14698; EC 7.-.-.-]
  HMPREF0573_10761: ABC transporter, ATP-binding protein [K14699; EC 7.-.-.-]
  HMPREF0573_11278: ABC transporter, ATP-binding protein [K14699; EC 7.-.-.-]
  HMPREF0573_11506: ABC transporter, ATP-binding protein [K14699; EC 7.-.-.-]
  cydC (HMPREF0573_11826): thiol reductant ABC exporter, CydC subunit [K16012]
  HMPREF0573_10333: ABC transporter, ATP-binding protein [K16012]
  cydD (HMPREF0573_11825): thiol reductant ABC exporter, CydD subunit [K16013]
  HMPREF0573_10334: ABC transporter, ATP-binding protein [K16013]
  HMPREF0573_10567: ABC transporter, ATP-binding protein [K18230]
